A KEGG organism pathway
Organism: Rhodopseudomonas palustris BisB18 (Prokaryotes > Bacteria > Alphaproteobacteria > Rhodopseudomonas)
The steps and any description are KEGG's general ones. This genome's genes are matched to them by orthology.

## Reactions
Chloroacetaldehyde => Chloroacetic acid. Chloroacetaldehyde + NAD+ + H2O <=> Chloroacetic acid + NADH + H+ (R05286, EC 1.2.1.3). Catalysed by aldehyde dehydrogenase (NAD+): RPC_3193.
Chloroacetic acid => Glycolate. Chloroacetic acid + H2O <=> Glycolate + Hydrochloric acid (R05287, EC 3.8.1.2). Catalysed by 2-haloacid dehalogenase: RPC_2814.
2-Chloroethanol => Chloroacetaldehyde. 2-Chloroethanol + 2 Ferricytochrome cL <=> Chloroacetaldehyde + 2 Ferrocytochrome cL + 2 H+ (R09128, EC 1.1.2.7). Catalysed by methanol dehydrogenase (cytochrome c) subunit 1: RPC_1907; methanol dehydrogenase (cytochrome c) subunit 2: RPC_1910.
trans-3-Chloro-2-propene-1-ol => trans-3-Chloroallyl aldehyde. trans-3-Chloro-2-propene-1-ol + NAD+ <=> trans-3-Chloroallyl aldehyde + NADH + H+ (R05233, EC 1.1.1.1). Catalysed by alcohol dehydrogenase: RPC_2107, RPC_2974; S-(hydroxymethyl)glutathione dehydrogenase / alcohol dehydrogenase: RPC_0101; acetaldehyde dehydrogenase / alcohol dehydrogenase: RPC_4481; alcohol dehydrogenase, propanol-preferring: RPC_2307, RPC_3411; alcohol dehydrogenase: RPC_1965.
trans-3-Chloroallyl aldehyde => trans-3-Chloroacrylic acid. trans-3-Chloroallyl aldehyde + H2O <=> trans-3-Chloroacrylic acid + 2 H+ (R05237, EC 1.2.1.3). Catalysed by aldehyde dehydrogenase (NAD+): RPC_3193.
cis-3-Chloro-2-propene-1-ol => cis-3-Chloroallyl aldehyde. cis-3-Chloro-2-propene-1-ol + NAD+ <=> cis-3-Chloroallyl aldehyde + NADH + H+ (R05234, EC 1.1.1.1). Catalysed by alcohol dehydrogenase: RPC_2107, RPC_2974; S-(hydroxymethyl)glutathione dehydrogenase / alcohol dehydrogenase: RPC_0101; acetaldehyde dehydrogenase / alcohol dehydrogenase: RPC_4481; alcohol dehydrogenase, propanol-preferring: RPC_2307, RPC_3411; alcohol dehydrogenase: RPC_1965.
cis-3-Chloroallyl aldehyde => cis-3-Chloroacrylic acid. cis-3-Chloroallyl aldehyde + H2O <=> cis-3-Chloroacrylic acid + 2 H+ (R05238, EC 1.2.1.3). Catalysed by aldehyde dehydrogenase (NAD+): RPC_3193.
Acetylene => Ethylene. Acetylene + Reduced ferredoxin + 2 H+ + ATP + H2O <=> Ethylene + Oxidized ferredoxin + ADP + Orthophosphate (R05496, EC 1.18.6.1). Catalysed by nitrogenase delta subunit: RPC_4682; nitrogenase molybdenum-iron protein alpha chain: RPC_4462, RPC_4683; nitrogenase iron protein NifH: RPC_4463, RPC_4684; nitrogenase molybdenum-iron protein beta chain: RPC_4461, RPC_4681.

## Compounds on the reference map, across all species
CO2; Acetyl-CoA; Glyoxylate; Formate; Formaldehyde; Acetaldehyde; Glycolate; Oxalate; 3-Oxopropanoate; CO; Ethylene glycol; Acetylene; Dichloromethane; Ethylene; Ethylene oxide; trans-1,3-Dichloropropene; cis-1,3-Dichloropropene; trans-3-Chloro-2-propene-1-ol; cis-3-Chloro-2-propene-1-ol; trans-3-Chloroallyl aldehyde; trans-3-Chloroacrylic acid; cis-3-Chloroacrylic acid; 1,2-Dichloroethane; 2-Chloroethanol; Chloroacetaldehyde; Chloroacetic acid; Tetrachloroethene; Trichloroethene; trans-1,2-Dichloroethene; cis-1,2-Dichloroethene; Vinyl chloride; Trichloroethanol; TCE epoxide; Dichloroacetate; Trichloroacetate; Chloral; cis-3-Chloroallyl aldehyde; 1,1,1-Trichloroethane; 1,1-Dichloroethane; Chloroethane; Chloroethylene oxide; 2-Hydroxyethyl-CoM; 2-Chloro-2-hydroxyethyl-CoM

This pathway is Chloroalkane and chloroalkene degradation - Rhodopseudomonas palustris BisB18.
KEGG pathway rpc00625
Class: Metabolism > Xenobiotics biodegradation and metabolism

## Related pathways
Pyruvate metabolism; Glyoxylate and dicarboxylate metabolism; Methane metabolism
